Isopentenyl diphosphate biosynthesis via DXP pathway in Leeia aquatica

Class: Isoprenoid biosynthesis. Proteins placed by automatic annotation (unreviewed entries).

Sub-pathway: isopentenyl diphosphate from 1-deoxy-D-xylulose 5-phosphate
Step 1 of 6: 1-deoxy-D-xylulose-5-phosphate reductoisomerase (EC 1.1.1.267). Genes: dxr (HF682_05815, A0A847SFD8)
  2-C-methyl-D-erythritol 4-phosphate + NADP(+) = 1-deoxy-D-xylulose 5-phosphate + NADPH + H(+) [RHEA:13717]
Step 2 of 6: 2-C-methyl-D-erythritol 4-phosphate cytidylyltransferase (EC 2.7.7.60). Genes: ispD (HF682_00460, A0A847SCF0)
  2-C-methyl-D-erythritol 4-phosphate + CTP + H(+) = 4-CDP-2-C-methyl-D-erythritol + diphosphate [RHEA:13429]
Step 3 of 6: 4-(cytidine 5'-diphospho)-2-C-methyl-D-erythritol kinase (EC 2.7.1.148). Genes: ispE (HF682_08675, A0A847SH28)
  4-CDP-2-C-methyl-D-erythritol + ATP = 4-CDP-2-C-methyl-D-erythritol 2-phosphate + ADP + H(+) [RHEA:18437]
Step 4 of 6: 2-C-methyl-D-erythritol 2,4-cyclodiphosphate synthase (EC 4.6.1.12). Genes: ispF (HF682_16615, A0A847SLH1)
  4-CDP-2-C-methyl-D-erythritol 2-phosphate = 2-C-methyl-D-erythritol 2,4-cyclic diphosphate + CMP [RHEA:23864]
Step 5 of 6: (E)-4-hydroxy-3-methylbut-2-enyl-diphosphate synthase (flavodoxin) (EC 1.17.7.3). Genes: ispG (HF682_09555, A0A847S695)
  (2E)-4-hydroxy-3-methylbut-2-enyl diphosphate + oxidized [flavodoxin] + H2O + 2 H(+) = 2-C-methyl-D-erythritol 2,4-cyclic diphosphate + reduced [flavodoxin] [RHEA:43604]
Step 6 of 6: 4-hydroxy-3-methylbut-2-enyl diphosphate reductase (EC 1.17.7.4). Genes: ispH (HF682_05995, A0A847SC57)
  dimethylallyl diphosphate + 2 oxidized [2Fe-2S]-[ferredoxin] + H2O = (2E)-4-hydroxy-3-methylbut-2-enyl diphosphate + 2 reduced [2Fe-2S]-[ferredoxin] + 2 H(+) [RHEA:24825]
  isopentenyl diphosphate + 2 oxidized [2Fe-2S]-[ferredoxin] + H2O = (2E)-4-hydroxy-3-methylbut-2-enyl diphosphate + 2 reduced [2Fe-2S]-[ferredoxin] + 2 H(+) [RHEA:24488]
